Organism: Actinidia chinensis
Source: MapMan bin assignment (PLAZA 5.0)

Phosphomannose isomerase (3):
Actinidia36324, Actinidia17639, Actinidia26306

Phosphomannomutase (2):
Actinidia32447, Actinidia40500

Aldose 6-phosphate reductase (1):
Actinidia27855

Phosphosugar phosphatase (3):
Actinidia30959, Actinidia25940, Actinidia03394

MapMan bin: Carbohydrate metabolism > mannose metabolism
Identifier: 3.6
Parent bin: Carbohydrate metabolism
Child terms with annotated genes: Carbohydrate metabolism > mannose metabolism > phosphomannose isomerase (PMI) (3); Carbohydrate metabolism > mannose metabolism > phosphomannomutase (2); Carbohydrate metabolism > mannose metabolism > aldose 6-phosphate reductase (1); Carbohydrate metabolism > mannose metabolism > phosphosugar phosphatase (3)
